Fatty acid beta-oxidation in Arthrobacter crusticola

Class: Lipid metabolism. Proteins placed by automatic annotation (unreviewed entries).

Member: 3-hydroxyacyl-CoA dehydrogenase (EC 1.1.1.35). Genes: E2F48_01475 (A0A4R5U2E1)
  a (3S)-3-hydroxyacyl-CoA + NAD(+) = a 3-oxoacyl-CoA + NADH + H(+) [RHEA:22432]
